Organism: Lutzomyia longipalpis. Proteins placed by automatic annotation (unreviewed entries).

Member: protein xylosyltransferase (EC 2.4.2.26). Genes: LLOJ003139 (A0A1B0CFL8)
  L-seryl-[protein] + UDP-alpha-D-xylose = 3-O-(beta-D-xylosyl)-L-seryl-[protein] + UDP + H(+) [RHEA:50192]
Other members. Genes: LLOJ009623 (A0A1B0CX87)

Pathway: heparan sulfate biosynthesis (glycan metabolism) in Lutzomyia longipalpis.
